A KEGG organism pathway
Organism: Actinotignum timonense (Prokaryotes > Bacteria > Actinomycetota > Actinotignum)
Projected from a reference pathway through KEGG orthologs, so not all of it need apply to this organism.

[Reaction sequence 1 (genes listed for only part of it)]
1) IMP => Xanthosine 5'-phosphate. IMP + NAD+ + H2O <=> Xanthosine 5'-phosphate + NADH + H+ (R01130, EC 1.1.1.205). Catalysed by IMP dehydrogenase: CYJ17_0008420, guaB (CYJ17_0008460).
2) Xanthosine 5'-phosphate => GMP. ATP + Xanthosine 5'-phosphate + Ammonia <=> AMP + Diphosphate + GMP (R01230, EC 6.3.5.2). Catalysed by GMP synthase (glutamine-hydrolysing): guaA (CYJ17_0008355). Alternatively: ATP + Xanthosine 5'-phosphate + L-Glutamine + H2O <=> AMP + Diphosphate + GMP + L-Glutamate (R01231, EC 6.3.5.2). Catalysed by GMP synthase (glutamine-hydrolysing): guaA.
3) GMP <=> GDP. ATP + GMP <=> ADP + GDP (R00332, EC 2.7.4.8). Catalysed by guanylate kinase: gmk (CYJ17_0006670).
4) GDP <=> GTP. Reaction R00330. No gene is listed for this step.

[Reaction sequence 2 (genes listed for only part of it)]
1) AMP => IMP. Reaction R00181. No gene is listed for this step.
2) IMP => Inosine. IMP + H2O <=> Inosine + Orthophosphate (R01126, EC 3.1.3.5). Catalysed by 5'-nucleotidase: CYJ17_0008465; 5'-nucleotidase: CYJ17_0000885.
3) From the substrate of step 1: AMP => Adenosine. AMP + H2O <=> Adenosine + Orthophosphate (R00183, EC 3.1.3.5). Catalysed by 5'-nucleotidase: CYJ17_0008465; 5'-nucleotidase: CYJ17_0000885.
4) Adenosine => Inosine. Adenosine + H2O <=> Inosine + Ammonia (R01560, EC 3.5.4.4). Catalysed by adenosine deaminase: CYJ17_0008850; purine-nucleoside/S-methyl-5'-thioadenosine phosphorylase / adenosine deaminase: CYJ17_0005845.
5) Inosine <=> Hypoxanthine. Inosine + Orthophosphate <=> Hypoxanthine + alpha-D-Ribose 1-phosphate (R01863, EC 2.4.2.1). Catalysed by purine-nucleoside/S-methyl-5'-thioadenosine phosphorylase / adenosine deaminase: CYJ17_0005845.
6) Hypoxanthine => Xanthine. Reaction R01768 or R01769. No gene is listed for this step.
7) Xanthine => Urate. Reaction R02103 or R02107. No gene is listed for this step.

[Reaction sequence 3 (genes listed for only part of it)]
1) IMP => N6-(1,2-Dicarboxyethyl)-AMP. GTP + IMP + L-Aspartate <=> GDP + Orthophosphate + N6-(1,2-Dicarboxyethyl)-AMP (R01135, EC 6.3.4.4). Catalysed by adenylosuccinate synthase: CYJ17_0001465.
2) N6-(1,2-Dicarboxyethyl)-AMP => AMP. N6-(1,2-Dicarboxyethyl)-AMP <=> Fumarate + AMP (R01083, EC 4.3.2.2). Catalysed by adenylosuccinate lyase: purB (CYJ17_0003010).
3) AMP <=> ADP. ATP + AMP <=> 2 ADP (R00127, EC 2.7.4.3). Catalysed by adenylate kinase: CYJ17_0008625.
4) ADP <=> ATP. Reaction R00331. No gene is listed for this step.

[Reaction sequence 4 (genes listed for only part of it)]
1) GMP => Guanosine. GMP + H2O <=> Guanosine + Orthophosphate (R01227, EC 3.1.3.5). Catalysed by 5'-nucleotidase: CYJ17_0008465; 5'-nucleotidase: CYJ17_0000885.
2) Guanosine <=> Guanine. Guanosine + Orthophosphate <=> Guanine + alpha-D-Ribose 1-phosphate (R02147, EC 2.4.2.1). Catalysed by purine-nucleoside/S-methyl-5'-thioadenosine phosphorylase / adenosine deaminase: CYJ17_0005845.
3) Guanine => Xanthine. Reaction R01676. No gene is listed for this step.
4) Xanthine => Urate. Reaction R02103 or R02107. No gene is listed for this step.

[Further reactions]
* 1-(5-Phospho-D-ribosyl)-5-amino-4-imidazolecarboxylate <=> 1-(5'-Phosphoribosyl)-5-amino-4-(N-succinocarboxamide)-imidazole. ATP + 1-(5-Phospho-D-ribosyl)-5-amino-4-imidazolecarboxylate + L-Aspartate <=> ADP + Orthophosphate + 1-(5'-Phosphoribosyl)-5-amino-4-(N-succinocarboxamide)-imidazole (R04591, EC 6.3.2.6). Catalysed by phosphoribosylaminoimidazole-succinocarboxamide synthase: CYJ17_0001460.
* 1-(5'-Phosphoribosyl)-5-amino-4-(N-succinocarboxamide)-imidazole <=> 1-(5'-Phosphoribosyl)-5-amino-4-imidazolecarboxamide. 1-(5'-Phosphoribosyl)-5-amino-4-(N-succinocarboxamide)-imidazole <=> Fumarate + 1-(5'-Phosphoribosyl)-5-amino-4-imidazolecarboxamide (R04559, EC 4.3.2.2). Catalysed by adenylosuccinate lyase: purB.
* D-Ribose 5-phosphate => 5-Phospho-alpha-D-ribose 1-diphosphate. ATP + D-Ribose 5-phosphate <=> AMP + 5-Phospho-alpha-D-ribose 1-diphosphate (R01049, EC 2.7.6.1). Catalysed by ribose-phosphate pyrophosphokinase: CYJ17_0009460.
* 1-(5'-Phosphoribosyl)-5-amino-4-imidazolecarboxamide <=> 5-Amino-4-imidazolecarboxyamide. 1-(5'-Phosphoribosyl)-5-amino-4-imidazolecarboxamide + Diphosphate <=> 5-Amino-4-imidazolecarboxyamide + 5-Phospho-alpha-D-ribose 1-diphosphate (R04378, EC 2.4.2.7). Catalysed by adenine phosphoribosyltransferase: CYJ17_0007425.
* Adenine => Hypoxanthine. Adenine + H2O <=> Hypoxanthine + Ammonia (R01244, EC 3.5.4.2). Catalysed by adenine deaminase: CYJ17_0006795; adenine deaminase: add (CYJ17_0006790).
* Hypoxanthine => IMP. IMP + Diphosphate <=> Hypoxanthine + 5-Phospho-alpha-D-ribose 1-diphosphate (R01132, EC 2.4.2.8). Catalysed by hypoxanthine phosphoribosyltransferase: hpt (CYJ17_0003635).
* dAMP <=> dADP. ATP + dAMP <=> ADP + dADP (R01547, EC 2.7.4.3). Catalysed by adenylate kinase: CYJ17_0008625.
* dAMP <=> Deoxyadenosine. dAMP + H2O <=> Deoxyadenosine + Orthophosphate (R02088, EC 3.1.3.5). Catalysed by 5'-nucleotidase: CYJ17_0008465; 5'-nucleotidase: CYJ17_0000885.
* Deoxyadenosine => Deoxyinosine. Deoxyadenosine + H2O <=> Deoxyinosine + Ammonia (R02556, EC 3.5.4.4). Catalysed by adenosine deaminase: CYJ17_0008850.
* AMP <=> Adenine. AMP + Diphosphate <=> Adenine + 5-Phospho-alpha-D-ribose 1-diphosphate (R00190, EC 2.4.2.7). Catalysed by adenine phosphoribosyltransferase: CYJ17_0007425.
* Inosine => Hypoxanthine. Inosine + H2O <=> Hypoxanthine + D-Ribose (R01770, EC 3.2.2.2). Catalysed by inosine/uridine nucleosidase: CYJ17_0005385.
* Adenosine <=> Adenine. Adenosine + Orthophosphate <=> Adenine + alpha-D-Ribose 1-phosphate (R01561, EC 2.4.2.1). Catalysed by purine-nucleoside/S-methyl-5'-thioadenosine phosphorylase / adenosine deaminase: CYJ17_0005845.
* Xanthine => Xanthosine 5'-phosphate. Xanthosine 5'-phosphate + Diphosphate <=> Xanthine + 5-Phospho-alpha-D-ribose 1-diphosphate (R02142, EC 2.4.2.8). Catalysed by hypoxanthine phosphoribosyltransferase: hpt.
* Xanthosine 5'-phosphate => Xanthosine. Xanthosine 5'-phosphate + H2O <=> Xanthosine + Orthophosphate (R02719, EC 3.1.3.5). Catalysed by 5'-nucleotidase: CYJ17_0008465; 5'-nucleotidase: CYJ17_0000885.
* Carbamoyl phosphate => HCO3- + Ammonia. ATP + Ammonia + HCO3- <=> ADP + Carbamoyl phosphate + H2O (R00150, EC 2.7.2.2). Catalysed by carbamate kinase: arcC (CYJ17_0009555).
* ADP => dADP. dADP + Thioredoxin disulfide + H2O <=> Thioredoxin + ADP (R02017, EC 1.17.4.1). Catalysed by ribonucleoside-diphosphate reductase alpha chain: nrdE (CYJ17_0002710); ribonucleoside-diphosphate reductase beta chain: nrdF (CYJ17_0002730), nrdF (CYJ17_0003085).
* ATP => 3',5'-Cyclic AMP. ATP <=> 3',5'-Cyclic AMP + Diphosphate (R00089, EC 4.6.1.1). Catalysed by adenylate cyclase: CYJ17_0009120.
* 3',5'-Cyclic AMP => AMP. 3',5'-Cyclic AMP + H2O <=> AMP (R00191, EC 3.1.4.53). Catalysed by 3',5'-cyclic-AMP phosphodiesterase: CYJ17_0005315.
* ATP => dATP. ATP + Formate <=> dATP + CO2 + H2O (R11634, EC 1.1.98.6). Catalysed by ribonucleoside-triphosphate reductase (formate): nrdD (CYJ17_0004470).
* Guanine => GMP. GMP + Diphosphate <=> Guanine + 5-Phospho-alpha-D-ribose 1-diphosphate (R01229, EC 2.4.2.8). Catalysed by hypoxanthine phosphoribosyltransferase: hpt.
* GDP => dGDP. dGDP + Thioredoxin disulfide + H2O <=> GDP + Thioredoxin (R02019, EC 1.17.4.1). Catalysed by ribonucleoside-diphosphate reductase alpha chain: nrdE; ribonucleoside-diphosphate reductase beta chain: nrdF.
* dGTP => dGMP. dGTP + H2O <=> dGMP + Diphosphate (R01855, EC 3.6.1.-). Catalysed by XTP/dITP diphosphohydrolase: rdgB (CYJ17_0006055).
* dGMP <=> Deoxyguanosine. dGMP + H2O <=> Deoxyguanosine + Orthophosphate (R01968, EC 3.1.3.5). Catalysed by 5'-nucleotidase: CYJ17_0008465; 5'-nucleotidase: CYJ17_0000885.
* dGMP <=> dGDP. ATP + dGMP <=> ADP + dGDP (R02090, EC 2.7.4.8). Catalysed by guanylate kinase: gmk.
* N6-Succino-2-amino-2'-deoxyadenylate => dZMP. N6-Succino-2-amino-2'-deoxyadenylate <=> dZMP + Fumarate (R12851, EC 4.3.2.2). Catalysed by adenylosuccinate lyase: purB.
* dZMP => dZDP. dZMP + ATP <=> dZDP + ADP (R12852, EC 2.7.4.8). Catalysed by guanylate kinase: gmk.
* dGTP => Deoxyguanosine. dGTP + H2O <=> Deoxyguanosine + Triphosphate (R01856, EC 3.1.5.1). Catalysed by dGTPase: CYJ17_0007965.
* GTP => Guanosine 3'-diphosphate 5'-triphosphate. ATP + GTP <=> AMP + Guanosine 3'-diphosphate 5'-triphosphate (R00429, EC 2.7.6.5). Catalysed by GTP diphosphokinase / guanosine-3',5'-bis(diphosphate) 3'-diphosphatase: CYJ17_0007420.
* Guanosine 3'-diphosphate 5'-triphosphate <=> Guanosine 3',5'-bis(diphosphate). Guanosine 3'-diphosphate 5'-triphosphate + H2O <=> Guanosine 3',5'-bis(diphosphate) + Orthophosphate (R03409, EC 3.6.1.11, 3.6.1.40). Catalysed by exopolyphosphatase / guanosine-5'-triphosphate,3'-diphosphate pyrophosphatase: CYJ17_0009395.
* Guanosine 3',5'-bis(diphosphate) <=> GDP. Guanosine 3',5'-bis(diphosphate) + H2O <=> GDP + Diphosphate (R00336, EC 3.1.7.2). Catalysed by GTP diphosphokinase / guanosine-3',5'-bis(diphosphate) 3'-diphosphatase: CYJ17_0007420.
* GTP => 3',5'-Cyclic GMP. GTP <=> 3',5'-Cyclic GMP + Diphosphate (R00434, EC 4.6.1.1). Catalysed by adenylate cyclase: CYJ17_0009120.
* GTP => dGTP. GTP + Formate <=> dGTP + CO2 + H2O (R11633, EC 1.1.98.6). Catalysed by ribonucleoside-triphosphate reductase (formate): nrdD.
* ITP => IMP. ITP + H2O <=> IMP + Diphosphate (R00720, EC 3.6.1.66). Catalysed by XTP/dITP diphosphohydrolase: rdgB.
* alpha-D-Ribose 1-phosphate <=> D-Ribose 5-phosphate (R01057, EC 5.4.2.2). Catalysed by phosphoglucomutase: pgm (CYJ17_0002940).
* XTP => Xanthosine 5'-phosphate. XTP + H2O <=> Xanthosine 5'-phosphate + Diphosphate (R02720, EC 3.6.1.66). Catalysed by XTP/dITP diphosphohydrolase: rdgB.
* dITP => 2'-Deoxyinosine 5'-phosphate. dITP + H2O <=> 2'-Deoxyinosine 5'-phosphate + Diphosphate (R03531, EC 3.6.1.66). Catalysed by XTP/dITP diphosphohydrolase: rdgB.

Name of this pathway: Purine metabolism - Actinotignum timonense
KEGG pathway atim00230
Class: Metabolism > Nucleotide metabolism

[Modules complete in this genome]
* PRPP biosynthesis, ribose-5P => PRPP (M00005)
